ARHGAP35: predicted functional interactions
Reactome functional interaction network. Organism: Homo sapiens.

ARHGAP35 has a predicted functional interaction (classifier score) with GSK3B (0.89), RHOB (0.93), STARD13 (0.89).